EMBL GEMs Planktothrix tepida PCC 9214: Nucleotides and nucleic acids
Organism: Planktothrix tepida PCC 9214
6 reactions and 3 genes.
The model file names no subsystems; reactions are grouped by the subsystem or pathway that their identifiers have in BiGG, VMH, KEGG or MetaCyc, so a group may be only a fragment of its pathway.

- H2O + 3'-AMP → Adenosine + Phosphate in the cytosol. 3  nucleotidase  3  AMP (EC 3.1.3.6), encoded by WP_072719175.1.
- H2O + 3'-UMP → Phosphate + Uridine in the cytosol. 3  nucleotidase  3  UMP (EC 3.1.3.6), encoded by WP_072719175.1.
- H2O + 3'-cmp → Cytidine + Phosphate in the cytosol. 3  nucleotidase  3  cMP (EC 3.1.3.6), encoded by WP_072719175.1.
- H2O + 3'-GMP → Guanosine + Phosphate in the cytosol. 3  nucleotidase  guanosine 3  phosphate (EC 3.1.3.6), encoded by WP_072719175.1.
- ATP + Deoxycytidine → ADP + DCMP + H+ in the cytosol. Deoxycytidine kinase (EC 2.7.1.145, 2.7.1.213, 2.7.1.74), no gene assigned.
- 2 H2O + O2 + Urate → Allantoin + CO2 + Hydrogen peroxide in the cytosol. Uricase (EC 1.7.3.3), encoded by WP_072720225.1 or WP_072720226.1.